# H2ac21
Organism: Mus musculus (translated from human by orthology)
Evidence: text mining, prediction, high-throughput screens or automatic expansion of pathway diagrams; not curated as such by hand
Identifier: Q64522
Protein name: Histone H2A type 2-B

Text-mined or predicted regulation:
- Dbi (Acyl-CoA-binding protein) acts on H2ac21 [REACH; PMID 21501031, 25590866, 25849309, 28870132]
- Ccdc6 (Coiled-coil domain-containing protein 6) acts on H2ac21 [REACH; PMID 22655027, 24059746, 25970781]
- Hmga2 (High mobility group protein HMGI-C) acts on H2ac21 [REACH, Sparser; PMID 17222355, 26045162, 29914080]
- Aurkb (Aurora kinase B) acts on H2ac21 [REACH, RLIMS-P, Sparser; PMID 27389782, 31982864]
- Pbk (Lymphokine-activated killer T-cell-originated protein kinase) acts on H2ac21 [REACH, RLIMS-P, Sparser; PMID 27016423, 28404919]
- Suv39h2 acts on H2ac21 [REACH; PMID 25487737, 26500027]
- Tp53 (Cellular tumor antigen p53) acts on H2ac21 [REACH; PMID 15177039, 24413150]
- Apc acts on H2ac21 [RLIMS-P; PMID 18454178]
- Chek2 (Serine/threonine-protein kinase Chk2) acts on H2ac21 [REACH; PMID 26633535]
- Egf (Pro-epidermal growth factor) acts on H2ac21 [RLIMS-P, Sparser; PMID 21224359]
- Eln (Elastin) acts on H2ac21 [Sparser; PMID 23772364]
- Ets2 (Protein C-ets-2) acts on H2ac21 [REACH, Sparser; PMID 22247964]
- Fbp1 (Fructose-1,6-bisphosphatase 1) acts on H2ac21 [REACH; PMID 29312595]
- Fn1 (Fibronectin) acts on H2ac21 [REACH; PMID 21567080]
- Fos (Protein c-Fos) acts on H2ac21 [REACH; PMID 33256213]
- Igbp1 (Immunoglobulin-binding protein 1) acts on H2ac21 [Sparser; PMID 33737606]
- Itga4 acts on H2ac21 [Sparser; PMID 33737606]
- Mycn (N-myc proto-oncogene protein) acts on H2ac21 [REACH; PMID 26068589]
- Prkca acts on H2ac21 [NetworKIN; PMID 17570479]
- Prkg1 (cGMP-dependent protein kinase 1) acts on H2ac21 [NetworKIN; PMID 17570479]
- Rad51c (DNA repair protein RAD51 homolog 3) acts on H2ac21 [Reactome; PMID 17312021]
- Ran (GTP-binding nuclear protein Ran) acts on H2ac21 [REACH; PMID 26864624]
- Rpa2 (Replication protein A 32 kDa subunit) acts on H2ac21 [REACH; PMID 26183880]
- Sirt1 (NAD-dependent protein deacetylase sirtuin-1) acts on H2ac21 [REACH; PMID 35258628]
- Slk (STE20-like serine/threonine-protein kinase) acts on H2ac21 [REACH; PMID 26941327]
- Thg1l (Probable tRNA(His) guanylyltransferase) acts on H2ac21 [Sparser; PMID 26552700]
- Timm8a1 (Mitochondrial import inner membrane translocase subunit Tim8 A) acts on H2ac21 [REACH, Sparser; PMID 27558312]
- Tlk2 (Serine/threonine-protein kinase tousled-like 2) acts on H2ac21 [REACH; PMID 30101194]
- Tnfsf10 (Tumor necrosis factor ligand superfamily member 10) acts on H2ac21 [REACH, Sparser; PMID 25277183]
- Trim28 (Transcription intermediary factor 1-beta) acts on H2ac21 [REACH; PMID 26864624]
- Wipf2 (WAS/WASL-interacting protein family member 2) acts on H2ac21 [REACH; PMID 23240041]
- Signalling regulators without a cited paper, each acts on H2ac21: Eya4 [Reactome]
- E2f1 (Transcription factor E2F1) induces transcription of H2ac21 [GEREDB, JASPAR, PAZAR, ReMap, RegNetwork, TFactS, TRED, DoRothEA confidence D; PMID 8628255, 7642525]
- Tbp (TATA-box-binding protein) induces transcription of H2ac21 [ENCODE-proximal, ExTRI, PAZAR, DoRothEA confidence D; PMID 9679659, 7642525]
- Esr1 (Estrogen receptor) regulates transcription of H2ac21 [HTRIdb, PAZAR, DoRothEA confidence D; PMID 18414489]
- Fos (Protein c-Fos) regulates transcription of H2ac21 [ENCODE-proximal, PAZAR, DoRothEA confidence D; PMID 20139302]
- Lef1 (Lymphoid enhancer-binding factor 1) induces transcription of H2ac21 [ExTRI; PMID 22431734]
- Litaf (Lipopolysaccharide-induced tumor necrosis factor-alpha factor homolog) induces transcription of H2ac21 [ExTRI; PMID 8645173]
- Mafk (Transcription factor MafK) induces transcription of H2ac21 [ENCODE-distal, ENCODE-proximal, ExTRI; PMID 16024922]
- Transcription factors without a cited paper, each regulates transcription of H2ac21: Bcl3, Bclaf1, Bdp1, Gata1, Gtf2b, Gtf2f1, Kat2a, Mxi1, Nelfe, Nfkb1, Nfya, Nfyb, Nr3c1, Polr3a, Sin3a, Sirt6, Smarca4, Srebf1, Taf7, Tal1, Tcf12, Trim28, Yy1 [ENCODE-proximal]; Cebpa, Egr1, Foxp1, Gata3, Stat1, Tfap2c, Vdr, Znf263 [PAZAR, DoRothEA confidence D]; Cebpb, Ep300, Jun, Jund, Maff, Sp1 [ENCODE-distal, ENCODE-proximal]; Cebpd, Mybl2, Sp4, Thap1, Zbtb33, Zfx [ReMap, DoRothEA confidence D]; Ctcf [ENCODE-distal, ENCODE-proximal, PAZAR, DoRothEA confidence D]; E2f2 [RegNetwork, TRED, DoRothEA confidence D]; Ets1 [ENCODE-proximal, PAZAR, ReMap, DoRothEA confidence D]; Fosl2, Foxa2, Hdac2, Hnf4g, Rad21, Rxra, Srf, Tcf4, Usf1 [ENCODE-distal]; Foxa1 [ENCODE-distal, HOCOMOCO, JASPAR, PAZAR, DoRothEA confidence C]; Foxm1 [HOCOMOCO, ReMap, DoRothEA confidence C]; Gata2 [ENCODE-proximal, PAZAR, DoRothEA confidence D]; Hnf4a [ENCODE-distal, PAZAR, DoRothEA confidence D]; Irf3 [ENCODE-proximal, ReMap, DoRothEA confidence D]
- Phosphorylation at Ser17 by Atm [REACH, Sparser; PMID 15279774, 22559321]; Mycn [REACH; PMID 26068589]
- Phosphorylation at Ser123 by Aurkb [REACH, RLIMS-P, Sparser; PMID 27389782, 31982864]